MapMan bin: Protein homeostasis > protein quality control > cytosolic  Hsp70 chaperone system > nucleotide exchange factor (BAG)
Species: Zea mays
Database: MapMan bin assignment (PLAZA 5.0)
Identifier: 19.1.5.4
Parent bin: Protein homeostasis > protein quality control > cytosolic  Hsp70 chaperone system

Genes assigned to this bin (11):
- Zm00001eb103150
- LOC100276280 (uncharacterized LOC100276280)
- LOC100282967 (protein binding protein)
- LOC100284440 (protein binding protein)
- Zm00001eb268040
- Zm00001eb256820
- LOC100273657 (BCL-2 binding anthanogene-1)
- LOC103645928 (BAG family molecular chaperone regulator 1)
- LOC100384516 (uncharacterized LOC100384516)
- LOC100280475 (uncharacterized LOC100280475)
- Zm00001eb374660
